Organism: Natronococcus occultus SP4, genome GCF_000328685.1 (Euryarchaeota); 2 of 46 orthologous groups of one pathway present.

- Cas4, CRISPR/Cas system-associated exonuclease Cas4, RecB family (COG1468): NATOC_RS00135 (WP_015319369.1, 227 aa)
- Csa3, CRISPR-associated protein Csa3, CARF domain (COG3415): NATOC_RS17050 (WP_015322721.1, 367 aa)
Not found in this genome: Cas3 (COG1203), Csm5 (COG1332), Cmr4 (COG1336), Csm3 (COG1337), Cas2 (COG1343), Cas10 (COG1353), Cmr1 (COG1367), Csm2 (COG1421), Csx1 (COG1517), Cas1 (COG1518), Csm4 (COG1567), Cas6 (COG1583), Cmr6 (COG1604), Cas5 (COG1688), Cmr3 (COG1769), Cas7 (COG1857), Cas3 (COG2254), Cmr5 (COG3337), Cas9 (COG3513), Cas7 (COG3649), Csm6 (COG4006), Cas4 (COG4343), Cas6a (COG5551), Cas10d (COG5930), Cas12a (COG5931), Cas3f (COG5932), Cas5f (COG5933), Cas6e (COG5934), Cas6f (COG5935), Cas7f (COG5936), Cas8a4 (COG5937), Cas8b1 (COG5938), Cas8b2 (COG5939), Cas8b3 (COG5940), Cas8c (COG5941), Cas8e (COG5942), Cas8f (COG5943), Cas8g1 (COG5944), Csb1gr7 (COG5945), Csb5gr5 (COG5946), Csc1gr5 (COG5947), Csc2gr7 (COG5948), Cse2gr11 (COG5949), Csx10gr5 (COG5950)

Pathway or system: CRISPR-Cas system.
